A KEGG organism pathway
Organism: Fusobacterium gonidiaformans (Prokaryotes > Bacteria > Fusobacteriota > Fusobacterium)
Projected from a reference pathway through KEGG orthologs, so not all of it need apply to this organism.

Reaction sequence 1 (genes listed for only part of it):
Step 1: D-Ribulose 5-phosphate + Formaldehyde => D-arabino-Hex-3-ulose 6-phosphate. Reaction R05338. No gene is listed for this step.
Step 2: D-arabino-Hex-3-ulose 6-phosphate => D-Fructose 6-phosphate. Reaction R05339. No gene is listed for this step.
Step 3: D-Fructose 6-phosphate => D-Fructose 1,6-bisphosphate. ATP + D-Fructose 6-phosphate <=> ADP + D-Fructose 1,6-bisphosphate (R00756, EC 2.7.1.11). Catalysed by 6-phosphofructokinase 1: pfkA (C4N16_00045).
Step 4: D-Fructose 1,6-bisphosphate <=> D-Glyceraldehyde 3-phosphate. D-Fructose 1,6-bisphosphate <=> Glycerone phosphate + D-Glyceraldehyde 3-phosphate (R01068, EC 4.1.2.13). Catalysed by fructose-bisphosphate aldolase, class II: fba (C4N16_07880).

Further reactions:
  2-Phospho-D-glycerate <=> Phosphoenolpyruvate. 2-Phospho-D-glycerate <=> Phosphoenolpyruvate + H2O (R00658, EC 4.2.1.11). Catalysed by enolase 1/2/3: C4N16_07115.
  Acetate <=> Acetyl phosphate. ATP + Acetate <=> ADP + Acetyl phosphate (R00315, EC 2.7.2.1). Catalysed by acetate kinase: C4N16_07980.
  Acetyl phosphate <=> Acetyl-CoA. Acetyl-CoA + Orthophosphate <=> CoA + Acetyl phosphate (R00230, EC 2.3.1.8). Catalysed by phosphate acetyltransferase: pta (C4N16_07985).
  (2R)-O-Phospho-3-sulfolactate => (2R)-3-Sulfolactate. (2R)-O-Phospho-3-sulfolactate + H2O <=> (2R)-3-Sulfolactate + Orthophosphate (R05789, EC 3.1.3.71). Catalysed by 2-phosphosulfolactate phosphatase: C4N16_05935.
  D-Fructose 1,6-bisphosphate => D-Fructose 6-phosphate. D-Fructose 1,6-bisphosphate + H2O <=> D-Fructose 6-phosphate + Orthophosphate (R00762, EC 3.1.3.11). Catalysed by fructose-1,6-bisphosphatase II: glpX (C4N16_04165); fructose-1,6-bisphosphatase III: C4N16_07220.
  2-Phospho-D-glycerate <=> 3-Phospho-D-glycerate (R01518, EC 5.4.2.11, 5.4.2.12). Catalysed by 2,3-bisphosphoglycerate-dependent phosphoglycerate mutase: C4N16_01040; 2,3-bisphosphoglycerate-independent phosphoglycerate mutase: C4N16_03140.

Name of this pathway: Methane metabolism - Fusobacterium gonidiaformans
KEGG pathway fgo00680
Class: Metabolism > Energy metabolism
